L-asparagine biosynthesis in Romboutsia lituseburensis DSM 797

Class: Amino-acid biosynthesis. Proteins placed by automatic annotation (unreviewed entries).

Sub-pathway: L-asparagine from L-aspartate (ammonia route)
Step 1 of 1: aspartate--ammonia ligase (EC 6.3.1.1). Genes: asnA (SAMN04515677_105241, A0A1G9QJL7)
  L-aspartate + NH4(+) + ATP = L-asparagine + AMP + diphosphate + H(+) [RHEA:11372]
